EMBL GEMs Erwinia iniecta B120: Histidine metabolism
Organism: Erwinia iniecta B120
15 reactions and 16 genes.
The model file names no subsystems; reactions are grouped by the subsystem or pathway that their identifiers have in BiGG, VMH, KEGG or MetaCyc, so a group may be only a fragment of its pathway.

1. Phosphoribosylpyrophosphate synthetase, EC 2.7.6.1
   ATP + Alpha-D-Ribose 5-phosphate ⇌ AMP + H+ + 5-Phospho-alpha-D-ribose 1-diphosphate  (cytosol)
   Genes: WP_052897992.1

2. ATP phosphoribosyltransferase, EC 2.4.2.17
   ATP + 5-Phospho-alpha-D-ribose 1-diphosphate → Diphosphate + 1-(5-Phosphoribosyl)-ATP  (cytosol)
   Genes: WP_052897531.1

3. Phosphoribosyl-ATP pyrophosphatase, EC 3.6.1.31
   H2O + 1-(5-Phosphoribosyl)-ATP → H+ + Diphosphate + 1-(5-Phosphoribosyl)-AMP  (cytosol)
   Genes: WP_052897545.1

4. Phosphoribosyl-AMP cyclohydrolase, EC 3.5.4.19
   H2O + 1-(5-Phosphoribosyl)-AMP → 1-(5-Phosphoribosyl)-5-[(5-phosphoribosylamino)methylideneamino]imidazole-4-carboxamide  (cytosol)
   Genes: WP_052897545.1

5. 1-(5-phosphoribosyl)-5-[(5-phosphoribosylamino)methylideneamino)imidazole-4-carboxamide isomerase, EC 5.3.1.16
   1-(5-Phosphoribosyl)-5-[(5-phosphoribosylamino)methylideneamino]imidazole-4-carboxamide ⇌ 5-[(5-phospho-1-deoxyribulos-1-ylamino)methylideneamino]-1-(5-phosphoribosyl)imidazole-4-carboxamide  (cytosol)
   Genes: WP_052897541.1

6. Imidazole-glycerol-3-phosphate synthase, EC 4.1.3.-
   L-Glutamine + 5-[(5-phospho-1-deoxyribulos-1-ylamino)methylideneamino]-1-(5-phosphoribosyl)imidazole-4-carboxamide → 5-Amino-1-(5-Phospho-D-ribosyl)imidazole-4-carboxamide + D-erythro-1-(Imidazol-4-yl)glycerol 3-phosphate + L-Glutamate + H+  (cytosol)
   Genes: WP_052897539.1 and WP_052897543.1

7. Imidazoleglycerol-phosphate dehydratase, EC 4.2.1.19
   D-erythro-1-(Imidazol-4-yl)glycerol 3-phosphate → H2O + 3-(Imidazol-4-yl)-2-oxopropyl phosphate  (cytosol)
   Genes: WP_052897537.1

8. Histidinol-phosphate transaminase, EC 2.6.1.9
   L-Glutamate + 3-(Imidazol-4-yl)-2-oxopropyl phosphate → 2-Oxoglutarate + L-Histidinol phosphate  (cytosol)
   Genes: WP_052897535.1 or WP_053115797.1

9. Histidinol-phosphatase, EC 3.1.3.15
   H2O + L-Histidinol phosphate → L-Histidinol + Phosphate  (cytosol)
   Genes: WP_052897537.1 or WP_052899384.1

10. Histidinol dehydrogenase, EC 1.1.1.23
   H2O + L-Histidinol + 2 Nicotinamide adenine dinucleotide → 3 H+ + L-Histidine + 2 Nicotinamide adenine dinucleotide - reduced  (cytosol)
   Genes: WP_052897533.1

11. Histidase r, EC 4.3.1.3
   L-Histidine → Ammonium + Urocanate  (cytosol)
   Genes: WP_052896668.1

12. Urocanase, EC 4.2.1.49
   H2O + Urocanate → 4-Imidazolone-5-propanoate  (cytosol)
   Genes: WP_052896670.1

13. Imidazolonepropionase, EC 3.5.2.7
   H2O + 4-Imidazolone-5-propanoate → H+ + N-Formimidoyl-L-glutamate  (cytosol)
   Genes: WP_052896663.1

14. FORGLUIH, EC 3.5.3.13
   2 H+ + H2O + N-Formimidoyl-L-glutamate → Ammonia + N-Formyl-L-glutamate  (cytosol)
   Genes: WP_052896665.1

15. N-Formyl-L-glutamate amidohydrolase, EC 3.5.1.68
   H2O + N-Formyl-L-glutamate → Formate + L-Glutamate + 2 H+  (cytosol)
   Genes: WP_052896661.1